A KEGG organism pathway
Organism: Flavobacterium cyclinae (Prokaryotes > Bacteria > Bacteroidota > Flavobacterium)
The steps and any description are KEGG's general ones. This genome's genes are matched to them by orthology.

Reaction sequence 1:
1. D-Fructose 6-phosphate <=> D-Mannose 6-phosphate. D-Mannose 6-phosphate <=> D-Fructose 6-phosphate (R00772, EC 5.3.1.8). Catalysed by mannose-6-phosphate isomerase: LOS86_10895.
2. D-Mannose 6-phosphate <=> D-Mannose 1-phosphate (R01818, EC 5.4.2.8). Catalysed by phosphomannomutase: glmM (LOS86_09320).
3. D-Mannose 1-phosphate <=> GDP-mannose. GTP + D-Mannose 1-phosphate <=> Diphosphate + GDP-mannose (R00885, EC 2.7.7.13). Catalysed by mannose-1-phosphate guanylyltransferase: LOS86_11840.

Reaction sequence 2 (genes listed for only part of it):
1. D-Fructose 6-phosphate => D-Glucosamine 6-phosphate. L-Glutamine + D-Fructose 6-phosphate <=> L-Glutamate + D-Glucosamine 6-phosphate (R00768, EC 2.6.1.16). Catalysed by glutamine---fructose-6-phosphate transaminase (isomerizing): glmS (LOS86_11350), glmS (LOS86_01255).
2. D-Glucosamine 6-phosphate <=> alpha-D-Glucosamine 1-phosphate. Reaction R02060. No gene is listed for this step.
3. alpha-D-Glucosamine 1-phosphate => N-Acetyl-alpha-D-glucosamine 1-phosphate. Reaction R05332. No gene is listed for this step.
4. N-Acetyl-alpha-D-glucosamine 1-phosphate => UDP-N-acetyl-alpha-D-glucosamine. Reaction R00416. No gene is listed for this step.
5. UDP-N-acetyl-alpha-D-glucosamine => UDP-N-acetyl-3-(1-carboxyvinyl)-D-glucosamine. Phosphoenolpyruvate + UDP-N-acetyl-alpha-D-glucosamine <=> UDP-N-acetyl-3-(1-carboxyvinyl)-D-glucosamine + Orthophosphate (R00660, EC 2.5.1.7). Catalysed by UDP-N-acetylglucosamine 1-carboxyvinyltransferase: murA (LOS86_04295).
6. UDP-N-acetyl-3-(1-carboxyvinyl)-D-glucosamine => UDP-N-acetylmuramate. UDP-N-acetylmuramate + NAD+ <=> UDP-N-acetyl-3-(1-carboxyvinyl)-D-glucosamine + NADH + H+ (R03191, EC 1.3.1.98). Catalysed by UDP-N-acetylmuramate dehydrogenase: murB (LOS86_03710). Alternatively: UDP-N-acetylmuramate + NADP+ <=> UDP-N-acetyl-3-(1-carboxyvinyl)-D-glucosamine + NADPH + H+ (R03192, EC 1.3.1.98). Catalysed by UDP-N-acetylmuramate dehydrogenase: murB.

Further reactions:
  1,6-Anhydro-N-acetyl-beta-muramate => N-Acetylmuramic acid 6-phosphate. ATP + 1,6-Anhydro-N-acetyl-beta-muramate + H2O <=> ADP + N-Acetylmuramic acid 6-phosphate (R12755, EC 2.7.1.170). Catalysed by anhydro-N-acetylmuramic acid kinase: LOS86_11940.
  alpha-D-Glucose 6-phosphate <=> D-Glucose 1-phosphate. D-Glucose 1-phosphate <=> alpha-D-Glucose 6-phosphate (R00959, EC 5.4.2.2). Catalysed by phosphoglucomutase: LOS86_04405.
  UDP-glucose => UDP-glucuronate. UDP-glucose + H2O + 2 NAD+ <=> UDP-glucuronate + 2 NADH + 2 H+ (R00286, EC 1.1.1.22). Catalysed by UDPglucose 6-dehydrogenase: LOS86_11410.
  UDP-glucose <=> UDP-alpha-D-galactose (R00291, EC 5.1.3.2). Catalysed by UDP-glucose 4-epimerase: galE (LOS86_02330).
  UDP-N-acetyl-alpha-D-glucosamine <=> UDP-N-acetyl-D-galactosamine (R00418, EC 5.1.3.7). Catalysed by UDP-N-acetylglucosamine/UDP-N-acetyl-alpha-D-glucosaminouronate 4-epimerase: LOS86_11340.
  UDP-N-acetyl-alpha-D-glucosamine <=> UDP-N-acetyl-D-mannosamine (R00420, EC 5.1.3.14). Catalysed by UDP-N-acetylglucosamine 2-epimerase (non-hydrolysing): wecB (LOS86_11125).
  Chitobiose => N-Acetyl-D-glucosamine. Chitobiose + H2O <=> 2 N-Acetyl-D-glucosamine (R00022, EC 3.2.1.52). Catalysed by hexosaminidase: LOS86_12235.
  N-Acetylmuramic acid 6-phosphate <=> N-Acetyl-D-glucosamine 6-phosphate. (R)-Lactate + N-Acetyl-D-glucosamine 6-phosphate <=> N-Acetylmuramic acid 6-phosphate + H2O (R08555, EC 4.2.1.126). Catalysed by N-acetylmuramic acid 6-phosphate etherase: murQ (LOS86_09880).
  alpha-D-Glucose 6-phosphate <=> beta-D-Fructose 6-phosphate (R02740, EC 5.3.1.9). Catalysed by glucose-6-phosphate isomerase: pgi (LOS86_13305).
  alpha-D-Glucose 6-phosphate <=> D-Fructose 6-phosphate (R13199, EC 5.3.1.9). Catalysed by glucose-6-phosphate isomerase: pgi.

Other genes on the map:
  LOS86_02325: DegT/DnrJ/EryC1/StrS family aminotransferase [K13017; EC 2.6.1.98]
  LOS86_11330: nucleotide sugar dehydrogenase [K02474; EC 1.1.1.136, 1.1.1.-]

Name of this pathway: Amino sugar and nucleotide sugar metabolism - Flavobacterium cyclinae
KEGG pathway fcc00520
Class: Metabolism > Glycan biosynthesis and metabolism

Modules complete in this genome:
  GDP-Man biosynthesis, Fru-6P => GDP-Man (M01000)
